# RNA processing > mRNA silencing > miRNA pathway > DCL1-HYL1 miRNA biogenesis complex > component TOUGH

Organism: Triticum aestivum
Source: MapMan bin assignment (PLAZA 5.0)

Genes assigned to this bin (3):
- LOC123150748 (G patch domain-containing protein TGH homolog)
- LOC123156409 (G patch domain-containing protein TGH homolog)
- LOC123164435 (G patch domain-containing protein TGH homolog)

Identifier: 16.9.2.1.4
Parent bin: RNA processing > mRNA silencing > miRNA pathway > DCL1-HYL1 miRNA biogenesis complex
